long-chain fatty acid activation

Organism: Volvox carteri
Source: VcarteriCyc enzyme list, placed on PMN pathways by enzyme name (computationally predicted pathway/genome database)

Identifier: PWY-5143
Synonyms: long-chain acyl-CoA synthetase pathway
Pathway class: Metabolite Activation; Fatty Acid and Lipid Biosynthesis
Evidence in the reference record: experimental

Summary (from the reference record of this pathway):
Acyl-CoA synthetases (ACS) are important in intracellular movements of fatty acids. Intracellular membranes are generally barriers of acyl-CoAs, thus fatty acid transport involves the generation of free fatty acids and subsequent activation to acyl-CoAs after crossing the membrane. Acyl-CoAs are substrates for the biosynthesis of seed storage lipids, membrane lipids, wax, cutin and suberin. In plant cells, ACS activity has been detected in plastids, oil bodies, peroxisomes, mitochondria, and the ER. The Arabidopsis genome has nine functional genes encoding acyl-CoA synthetase[PMID 12177484]. Genetic and biochemical evidence have sorted physiological roles for some of them. The plastidial LACS9 contributes to the activation of de novo synthesized fatty acids during their exporting from the chloroplast[PMID 12177483]. LACS6 and LACS7 are peroxisome-localized and are involved in fatty acids beta-oxidation (fatty acid β-oxidation II (peroxisome)) in the peroxisome[PMID 12366803]. LACS2 is required for cutin biosynthesis (cutin biosynthesis). LACS2 was shown to activate the cutin monomer 16-hydroxypalmitate[PMID 14973169]. The resulted 16-hydroxypalmitoyl-CoA is a substrate for the second hydroxylation to yield another cutin monomer 10,16-dihydroxypalmitate.

Steps:
1. a long-chain fatty acid + coenzyme A + ATP => a long-chain fatty acyl-CoA + diphosphate + AMP (EC 6.2.1.3; RXN-7904)
   enzyme: Very long-chain acyl-CoA synthetase, encoded by Vocar.0015s0287, Vocar.0006s0228, Vocar.0001s0023, Vocar.0001s1518, Vocar.0016s0276

Genes (5): Vocar.0015s0287, Vocar.0006s0228, Vocar.0001s0023, Vocar.0001s1518, Vocar.0016s0276
